L-phenylalanine degradation in Simiduia agarivorans SA1 = DSM 21679

Class: Amino-acid degradation. Proteins placed by automatic annotation (unreviewed entries).

Sub-pathway: acetoacetate and fumarate from L-phenylalanine
Step 4 of 6: homogentisate 1,2-dioxygenase (EC 1.13.11.5). Genes: hmgA (M5M_04820, K4KGR4)
  homogentisate + O2 = 4-maleylacetoacetate + H(+) [RHEA:15449]

Not placed at a step:
Other members. Genes: M5M_04825 (K4KW97)
